Organism: Pedobacter terrae. Proteins placed by automatic annotation (unreviewed entries).

Member: 6-carboxytetrahydropterin synthase (EC 4.1.2.50). Genes: SAMN05421827_112130 (A0A1G7XY52)
  7,8-dihydroneopterin 3'-triphosphate + H2O = 6-carboxy-5,6,7,8-tetrahydropterin + triphosphate + acetaldehyde + 2 H(+) [RHEA:27966]
Member: 7-carboxy-7-deazaguanine synthase (EC 4.3.99.3). Genes: queE (SAMN05421827_101231, A0A1G7N6X7)
  6-carboxy-5,6,7,8-tetrahydropterin + H(+) = 7-carboxy-7-carbaguanine + NH4(+) [RHEA:27974]

Pathway: 7-cyano-7-deazaguanine biosynthesis (purine metabolism) in Pedobacter terrae.
